Cagra.0050s0132 targets
Capsella grandiflora, PlantRegMap

Method: promoter motif matches that lie in conserved elements or pass the FunTFBS conservation filter

Targets with a functional binding site (FunTFBS) (50):
Cagra.0007s0097, Cagra.0202s0053, Cagra.0205s0007, Cagra.0239s0033, Cagra.0301s0055, Cagra.0537s0002, Cagra.0566s0004, Cagra.0567s0023, Cagra.0578s0045, Cagra.0605s0075, Cagra.0608s0005, Cagra.0686s0086, Cagra.0824s0038, Cagra.0824s0079, Cagra.0834s0040, Cagra.1085s0047, Cagra.1085s0048, Cagra.1136s0010, Cagra.1158s0006, Cagra.12076s0009, Cagra.1361s0016, Cagra.1361s0050, Cagra.1671s0071, Cagra.1671s0216, Cagra.1671s0217,
Cagra.1681s0045, Cagra.1681s0060, Cagra.1725s0036, Cagra.1742s0041, Cagra.1850s0003, Cagra.1968s0131, Cagra.2104s0009, Cagra.2197s0002, Cagra.2252s0001, Cagra.22847s0001, Cagra.2374s0030, Cagra.2527s0004, Cagra.2662s0008, Cagra.27134s0001, Cagra.2897s0022, Cagra.2991s0016, Cagra.3166s0073, Cagra.5323s0006, Cagra.5588s0006, Cagra.5742s0015, Cagra.6160s0009, Cagra.6845s0067, Cagra.6845s0072, Cagra.7079s0003, Cagra.9757s0011

Targets with a motif in a conserved element (85):
Cagra.0007s0037, Cagra.0007s0047, Cagra.0027s0015, Cagra.0050s0017, Cagra.0202s0020, Cagra.0495s0042, Cagra.0562s0054, Cagra.0568s0059, Cagra.0568s0151, Cagra.0568s0220, Cagra.0594s0011, Cagra.0605s0029, Cagra.0613s0006, Cagra.0622s0010, Cagra.0622s0011, Cagra.0635s0010, Cagra.0664s0036, Cagra.0684s0012, Cagra.0690s0032, Cagra.0698s0020, Cagra.0716s0061, Cagra.0716s0074, Cagra.0736s0012, Cagra.0736s0023, Cagra.0736s0024,
Cagra.0799s0086, Cagra.0891s0011, Cagra.0891s0030, Cagra.0897s0022, Cagra.0925s0053, Cagra.0993s0028, Cagra.1033s0005, Cagra.1036s0042, Cagra.1157s0022, Cagra.1189s0018, Cagra.1225s0110, Cagra.1225s0111, Cagra.12385s0012, Cagra.1305s0010, Cagra.1336s0022, Cagra.1372s0011, Cagra.1383s0057, Cagra.14002s0002, Cagra.14813s0005, Cagra.1508s0037, Cagra.1508s0061, Cagra.1561s0016, Cagra.1671s0233, Cagra.1696s0046, Cagra.2093s0006,
Cagra.2171s0009, Cagra.2213s0001, Cagra.2236s0023, Cagra.2240s0005, Cagra.2248s0001, Cagra.2310s0014, Cagra.2315s0012, Cagra.2315s0014, Cagra.2350s0009, Cagra.2350s0029, Cagra.2481s0004, Cagra.2515s0062, Cagra.2515s0063, Cagra.2527s0003, Cagra.2564s0013, Cagra.2622s0041, Cagra.2858s0001, Cagra.2882s0006, Cagra.3501s0051, Cagra.3631s0017, Cagra.4395s0201, Cagra.4440s0007, Cagra.4538s0006, Cagra.5120s0013, Cagra.5647s0004,
Cagra.5647s0052, Cagra.5804s0002, Cagra.6122s0005, Cagra.6133s0009, Cagra.6594s0016, Cagra.6617s0002, Cagra.6845s0053, Cagra.7526s0027, Cagra.8287s0006, Cagra.9415s0004
